Pathway: Styrene degradation - Mycetohabitans rhizoxinica
KEGG pathway brh00643
Organism: Mycetohabitans rhizoxinica (Prokaryotes > Bacteria > Betaproteobacteria > Mycetohabitans)
Genes are placed on KEGG's reference pathway by orthology. The organism may not use every step.
Class: Metabolism > Xenobiotics biodegradation and metabolism

[Reactions]
- 4-Maleylacetoacetate <=> 4-Fumarylacetoacetate (R03181, EC 5.2.1.2). Catalysed by maleylacetoacetate isomerase: RBRH_02158.
- 4-Fumarylacetoacetate => Fumarate + Acetoacetate. Acetoacetate + Fumarate <=> 4-Fumarylacetoacetate + H2O (R01364, EC 3.7.1.2). Catalysed by fumarylacetoacetate (FAA) hydrolase: RBRH_02235.
